Pathway: EGFR tyrosine kinase inhibitor resistance - Camelus ferus (Wild Bactrian camel)
KEGG pathway cfr01521
Organism: Camelus ferus (Wild Bactrian camel) (Eukaryotes > Animals > Mammals > Artiodactyla)
Genes are placed on KEGG's reference pathway by orthology. The organism may not use every step.
Class: Human Diseases > Drug resistance: antineoplastic

Interactions and regulation (reference wiring, genes placed by orthology):
- EGF activates EGFR, the complex of ERBB2 + EGFR and the complex of EGFR + ERBB3.
- The complex of ERBB2 + EGFR activates JAK1/JAK2, SRC, GAB1, PLCG1/PLCG2 and SHC1 group (SHC1, SHC2, SHC3, SHC4).
- SRC activates STAT3 by phosphorylation.
- JAK1/JAK2 activates STAT3 by phosphorylation.
- STAT3 binds STAT3.
- GAB1 activates PIK3CD group (PIK3CD, PIK3CB, PIK3CA, PIK3R2, PIK3R1, 102505690 [PIK3R1_2_3]).
- PIK3CD group activates Phosphatidylinositol-3,4,5-trisphosphate.
- Phosphatidylinositol-3,4,5-trisphosphate activates AKT2 group (AKT2, AKT3, AKT1, 102519101 [AKT]).
- AKT2 group activates MTOR by phosphorylation.
- AKT2 group inhibits BAD, GSK3B and FOXO3 by phosphorylation.
- FOXO3 induces expression of BCL2L11.
- MTOR activates RPS6KB1/RPS6KB2 by phosphorylation.
- MTOR inhibits EIF4EBP1 by phosphorylation.
- RPS6KB1/RPS6KB2 activates RPS6/102513678 [RP-S6e].
- EIF4EBP1 inhibits EIF4E2 group (EIF4E2, EIF4E, EIF4E1B, 102523713 [EIF4E]).
- SHC1 group activates GRB2.
- GRB2 activates SOS1/SOS2.
- SOS1/SOS2 activates HRAS/KRAS/NRAS.
- HRAS/KRAS/NRAS activates BRAF/RAF1/ARAF.
- BRAF/RAF1/ARAF activates MAP2K1/MAP2K2 by phosphorylation.
- MAP2K1/MAP2K2 activates MAPK1/MAPK3 by phosphorylation.
- MAPK1/MAPK3 inhibits BCL2L11 by phosphorylation.
- BCL2L11 activates 102512073 [BAX].
- BCL2L11 inhibits BCL2L1 and BCL2.
- BCL2L1 inhibits 102512073 [BAX].
- BCL2 inhibits 102512073 [BAX].
- PLCG1/PLCG2 activates Diacylglycerol.
- Diacylglycerol activates PRKCA/PRKCB/PRKCG.
- PRKCA/PRKCB/PRKCG indirectly activates BRAF/RAF1/ARAF.
- EGFR activates JAK1/JAK2, SRC, GAB1, PLCG1/PLCG2 and SHC1 group.
- The complex of EGFR + ERBB3 activates JAK1/JAK2, SRC, GAB1, PLCG1/PLCG2 and SHC1 group.
- TGFA activates EGFR, the complex of ERBB2 + EGFR and the complex of EGFR + ERBB3.
- Gefitinib (JP19/USAN/INN) inhibits EGFR (this link is lost in the disease state).
- Erlotinib (INN) inhibits EGFR (this link is lost in the disease state).
- NRG1/NRG2 activates the complex of EGFR + ERBB3 and the complex of ERBB3 + ERBB2.
- The complex of ERBB3 + ERBB2 activates JAK1/JAK2, SRC, GAB1, PLCG1/PLCG2 and SHC1 group.
- PTEN inhibits Phosphatidylinositol-3,4,5-trisphosphate (this link is lost in the disease state).
- HGF activates the complex of 102504138 [MET] + ERBB3 and 102504138 [MET].
- 102504138 [MET] activates ERBB3 by phosphorylation.
- 102504138 [MET] activates JAK1/JAK2, SRC, GAB1, PLCG1/PLCG2 and SHC1 group.
- The complex of 102504138 [MET] + ERBB3 activates JAK1/JAK2, SRC, GAB1, PLCG1/PLCG2 and SHC1 group.
- IGF1 activates IGF1R.
- IGF1R activates JAK1/JAK2, SRC, GAB1, PLCG1/PLCG2 and SHC1 group.
- VEGFA activates KDR.
- KDR activates JAK1/JAK2, SRC, GAB1, PLCG1/PLCG2 and SHC1 group.
- PDGFA group (PDGFA, PDGFB, PDGFC, PDGFD) activates PDGFRA/PDGFRB.
- PDGFRA/PDGFRB activates JAK1/JAK2, SRC, GAB1, PLCG1/PLCG2 and SHC1 group.
- NF1 inhibits HRAS/KRAS/NRAS (this link is lost in the disease state).
- FGF2 activates FGFR2/FGFR3.
- FGFR2/FGFR3 activates JAK1/JAK2, SRC, GAB1, PLCG1/PLCG2 and SHC1 group.
- GAS6 activates AXL.
- AXL activates JAK1/JAK2, SRC, GAB1, PLCG1/PLCG2 and SHC1 group.
- IL6 activates IL6R.
- IL6R activates JAK1/JAK2, SRC, GAB1, PLCG1/PLCG2 and SHC1 group.

Genes:
- PIK3CD (102518643): LOW QUALITY PROTEIN: phosphatidylinositol 4,5-bisphosphate 3-kinase catalytic subunit delta isoform [K00922; EC 2.7.1.153]
- PIK3CB (102519994): phosphatidylinositol 4,5-bisphosphate 3-kinase catalytic subunit beta isoform [K00922; EC 2.7.1.153]
- PIK3CA (102523502): phosphatidylinositol 4,5-bisphosphate 3-kinase catalytic subunit alpha isoform [K00922; EC 2.7.1.153]
- PTEN (102515104): phosphatidylinositol 3,4,5-trisphosphate 3-phosphatase and dual-specificity protein phosphatase PTEN [K01110; EC 3.1.3.16, 3.1.3.48, 3.1.3.67]
- PLCG1 (102524452): 1-phosphatidylinositol 4,5-bisphosphate phosphodiesterase gamma-1 isoform X1 [K01116; EC 3.1.4.11]
- BAD (102523295): bcl2-associated agonist of cell death isoform X2 [K02158]
- 102512073: ferritin light chain isoform X1 [K02159]
- BCL2 (102518434): apoptosis regulator Bcl-2 isoform X1 [K02161]
- 102505690: phosphoinositide-3-kinase regulatory subunit alpha/beta/delta [K02649]
- PIK3R2 (102513205): phosphatidylinositol 3-kinase regulatory subunit beta isoform X1 [K02649]
- PIK3R1 (102520923): phosphatidylinositol 3-kinase regulatory subunit alpha isoform X2 [K02649]
- PRKCA (102507832): protein kinase C alpha type isoform X1 [K02677; EC 2.7.11.13]
- HRAS (102524334): GTPase HRas isoform X1 [K02833]
- 102513678: 40S ribosomal protein S6-like [K02991]
- RPS6 (102514540): 40S ribosomal protein S6 [K02991]
- GSK3B (102504696): glycogen synthase kinase-3 beta isoform X1 [K03083; EC 2.7.11.26]
- SOS1 (102507247): son of sevenless homolog 1 isoform X1 [K03099]
- SOS2 (102517014): son of sevenless homolog 2 [K03099]
- EIF4E2 (102508001): eukaryotic translation initiation factor 4E type 2 isoform X2 [K03259]
- EIF4E (102522342): eukaryotic translation initiation factor 4E [K03259]
- 102523713: eukaryotic translation initiation factor 4E-like [K03259]
- EIF4E1B (106728447): eukaryotic translation initiation factor 4E type 1B [K03259]
- EGF (102523769): pro-epidermal growth factor isoform X1 [K04357]
- PDGFA (102520052): platelet-derived growth factor subunit A isoform X1 [K04359]
- EGFR (102504272): LOW QUALITY PROTEIN: epidermal growth factor receptor [K04361; EC 2.7.10.1]
- PDGFRA (102512589): LOW QUALITY PROTEIN: platelet-derived growth factor receptor alpha [K04363; EC 2.7.10.1]
- GRB2 (102515306): growth factor receptor-bound protein 2 [K04364]
- BRAF (102524100): serine/threonine-protein kinase B-raf [K04365; EC 2.7.11.1]
- RAF1 (102517521): RAF proto-oncogene serine/threonine-protein kinase isoform X1 [K04366; EC 2.7.11.1]
- MAP2K1 (102515937): dual specificity mitogen-activated protein kinase kinase 1 [K04368; EC 2.7.12.2]
- MAP2K2 (102511209): dual specificity mitogen-activated protein kinase kinase 2 isoform X1 [K04369; EC 2.7.12.2]
- MAPK1 (102517586): mitogen-activated protein kinase 1 [K04371; EC 2.7.11.24]
- MAPK3 (102521659): mitogen-activated protein kinase 3 [K04371; EC 2.7.11.24]
- JAK2 (102520220): LOW QUALITY PROTEIN: tyrosine-protein kinase JAK2 [K04447; EC 2.7.10.2]
- AKT2 (102503460): RAC-beta serine/threonine-protein kinase isoform X1 [K04456; EC 2.7.11.1]
- AKT3 (102515350): RAC-gamma serine/threonine-protein kinase isoform X1 [K04456; EC 2.7.11.1]
- 102519101: RAC-gamma serine\/threonine-protein kinase-like [K04456; EC 2.7.11.1]
- AKT1 (106729149): LOW QUALITY PROTEIN: RAC-alpha serine/threonine-protein kinase [K04456; EC 2.7.11.1]
- BCL2L1 (102504996): bcl-2-like protein 1 isoform X2 [K04570]
- RPS6KB1 (102511731): ribosomal protein S6 kinase beta-1 isoform X1 [K04688; EC 2.7.11.1]
- RPS6KB2 (102518322): LOW QUALITY PROTEIN: ribosomal protein S6 kinase beta-2 [K04688; EC 2.7.11.1]
- STAT3 (102520228): signal transducer and activator of transcription 3 isoform X4 [K04692]
- IL6R (102511771): interleukin-6 receptor subunit alpha [K05055]
- ERBB2 (102519604): receptor tyrosine-protein kinase erbB-2 [K05083; EC 2.7.10.1]
- ERBB3 (102506629): receptor tyrosine-protein kinase erbB-3 isoform X1 [K05084; EC 2.7.10.1]
- IGF1R (102524338): insulin-like growth factor 1 receptor isoform X1 [K05087; EC 2.7.10.1]
- PDGFRB (102512951): platelet-derived growth factor receptor beta [K05089; EC 2.7.10.1]
- FGFR2 (102516073): fibroblast growth factor receptor 2 isoform X1 [K05093; EC 2.7.10.1]
- FGFR3 (102512878): fibroblast growth factor receptor 3 isoform X1 [K05094; EC 2.7.10.1]
- KDR (102520881): vascular endothelial growth factor receptor 2 isoform X1 [K05098; EC 2.7.10.1]
- 102504138: hepatocyte growth factor receptor isoform X3 [K05099; EC 2.7.10.1]
- AXL (102506332): tyrosine-protein kinase receptor UFO isoform X1 [K05115; EC 2.7.10.1]
- IL6 (102515320): interleukin-6 [K05405]
- VEGFA (102514843): vascular endothelial growth factor A [K05448]
- PDGFC (102508964): platelet-derived growth factor C isoform X1 [K05450]
- PDGFD (102515439): platelet-derived growth factor D isoform X1 [K05450]
- NRG1 (102510288): pro-neuregulin-1, membrane-bound isoform isoform X5 [K05455]
- NRG2 (102510636): pro-neuregulin-2, membrane-bound isoform isoform X1 [K05456]
- IGF1 (102506236): insulin-like growth factor I isoform X1 [K05459]
- HGF (102515749): hepatocyte growth factor isoform X2 [K05460]
- GAS6 (102520730): growth arrest-specific 6 [K05464]
- SRC (102520048): proto-oncogene tyrosine-protein kinase Src isoform X1 [K05704; EC 2.7.10.2]
- PLCG2 (102514470): 1-phosphatidylinositol 4,5-bisphosphate phosphodiesterase gamma-2 isoform X1 [K05859; EC 3.1.4.11]
- SHC1 (102524489): SHC-transforming protein 1 isoform X1 [K06279]
- MTOR (102510836): serine/threonine-protein kinase mTOR isoform X1 [K07203; EC 2.7.11.1]
- EIF4EBP1 (102520195): eukaryotic translation initiation factor 4E-binding protein 1 [K07205]
- KRAS (102516372): GTPase KRas isoform X1 [K07827]
- NRAS (102509562): GTPase NRas [K07828]
- NF1 (102516458): neurofibromin isoform X1 [K08052]
- TGFA (102506694): protransforming growth factor alpha [K08774]
- ARAF (102506774): serine/threonine-protein kinase A-Raf isoform X1 [K08845; EC 2.7.11.1]
- FOXO3 (102513603): LOW QUALITY PROTEIN: forkhead box protein O3 [K09408]
- GAB1 (102512457): GRB2-associated-binding protein 1 isoform X1 [K09593]
- JAK1 (102519873): tyrosine-protein kinase JAK1 [K11217; EC 2.7.10.2]
- BCL2L11 (102519481): bcl-2-like protein 11 isoform X1 [K16341]
- PDGFB (102509299): platelet-derived growth factor subunit B [K17386]
- SHC2 (102506382): SHC-transforming protein 2 isoform X1 [K17447]
- SHC3 (102508169): SHC-transforming protein 3 [K17448]
- SHC4 (102517753): SHC-transforming protein 4 [K17449]
- FGF2 (116658259): LOW QUALITY PROTEIN: fibroblast growth factor 2 [K18497]
- PRKCB (102511859): protein kinase C beta type isoform X1 [K19662; EC 2.7.11.13]
- PRKCG (102513516): protein kinase C gamma type [K19663; EC 2.7.11.13]
